Heparan sulfate biosynthesis in Liparis tanakae

Class: Glycan metabolism. Proteins placed by automatic annotation (unreviewed entries).

Member: [heparan sulfate]-glucosamine N-sulfotransferase (EC 2.8.2.8). Genes: ndst1 (EYF80_024978, A0A4Z2HIL4)
  alpha-D-glucosaminyl-[heparan sulfate](n) + 3'-phosphoadenylyl sulfate = N-sulfo-alpha-D-glucosaminyl-[heparan sulfate](n) + adenosine 3',5'-bisphosphate + 2 H(+) [RHEA:21980]
Member: protein xylosyltransferase (EC 2.4.2.26). Genes: Xylt1_1 (EYF80_064173, A0A4Z2EA23), XYLT1_3 (EYF80_061944, A0A4Z2EG91), Xylt1_2 (EYF80_061078, A0A4Z2EK08), XYLT2 (EYF80_006374, A0A4Z2J1R2)
  L-seryl-[protein] + UDP-alpha-D-xylose = 3-O-(beta-D-xylosyl)-L-seryl-[protein] + UDP + H(+) [RHEA:50192]
Other members. Genes: Ndst2 (EYF80_055364, A0A4Z2F0S8)
